Folate biosynthesis in Paroceanicella profunda D4M1

Genome GCF_005887635.2 (Alphaproteobacteria); 6 of 9 orthologous groups present.

- FolE, GTP cyclohydrolase I (COG0302; EC 3.5.4.16): FDP22_RS14015 (WP_138574592.1, 211 aa)
- FolB, Dihydroneopterin aldolase (COG1539; EC 4.1.2.25): FDP22_RS14075 (WP_138574607.1, 317 aa)
- FolK, 7,8-dihydro-6-hydroxymethylpterin-pyrophosphokinase (COG0801; EC 2.7.6.3): FDP22_RS10535 (WP_138572740.1, 187 aa)
- FolP, Dihydropteroate synthase (COG0294; EC 2.5.1.15): FDP22_RS14125 (WP_138574625.1, 334 aa)
- FolC, Folylpolyglutamate synthase/Dihydrofolate synthase (COG0285; EC 6.3.2.12;EC 6.3.2.17): FDP22_RS08255 (WP_138572567.1, 408 aa)
- FolA, Dihydrofolate reductase (COG0262; EC 1.5.1.3): FDP22_RS11580 (WP_138573111.1, 178 aa)
Not found in this genome: FolE2 (COG1469), NIF3 (COG0327), PhoA (COG1785)
